Mismatch repair - Treponema pedis
KEGG pathway tped03430
Organism: Treponema pedis (Prokaryotes > Bacteria > Spirochaetota > Treponema)
Projected from a reference pathway through KEGG orthologs, so not all of it need apply to this organism.
Class: Genetic Information Processing > Replication and repair

Genes:
- mutS (TPE_0346): DNA mismatch repair protein MutS [K03555]
- TPE_1486: MutS family DNA mismatch repair protein [K07456]
- mutL (TPE_1850): DNA mismatch repair protein MutL [K03572]
- TPE_1981: ATP-dependent DNA helicase UvrD [K03657; EC 5.6.2.4]
- pcrA (TPE_2339): ATP-dependent DNA helicase PcrA [K03657; EC 5.6.2.4]
- xseA (TPE_0241): exodeoxyribonuclease VII large subunit [K03601; EC 3.1.11.6]
- xseB (TPE_1849): exodeoxyribonuclease VII small subunit [K03602; EC 3.1.11.6]
- recJ (TPE_1778): single-stranded-DNA-specific exonuclease RecJ [K07462; EC 3.1.-.-]
- TPE_0942: single-stranded DNA-binding protein [K03111]
- ssb (TPE_1446): single-strand binding protein [K03111]
- dnaE (TPE_0894): DNA polymerase III subunit alpha [K02337; EC 2.7.7.7]
- dnaN (TPE_0776): DNA polymerase III subunit beta [K02338; EC 2.7.7.7]
- TPE_0539: DNA polymerase III subunits gamma and tau [K02343; EC 2.7.7.7]
- TPE_2587: DNA polymerase III [K02343; EC 2.7.7.7]
- TPE_0964: DNA polymerase III subunit delta [K02340; EC 2.7.7.7]
- TPE_2215: DNA polymerase III [K02342; EC 2.7.7.7]
- ligA (TPE_1881): NAD-dependent DNA ligase [K01972; EC 6.5.1.2]
- TPE_0648: DNA adenine methylase [K06223; EC 2.1.1.72]
